One subsystem of AGORA2 Brevibacterium massiliense 5401308, a genome-scale metabolic model of Brevibacterium massiliense 5401308, version 2.01: 19 reactions and 25 genes.

- L-aspartate + ATP => 4-Phospho-L-aspartate + ADP in the cytosol. aspartate kinase, irreversible, encoded by 1176165.3.452.peg.
- L-Aspartate 4-semialdehyde + NADP+ + phosphate <=> 4-Phospho-L-aspartate + H+ + NADPH in the cytosol. aspartate-semialdehyde dehydrogenase (EC 1.2.1.11), encoded by 1176165.3.453_2.peg.
- Choline + NAD+ => betaine aldehyde + H+ + NADH in the cytosol. choline dehydrogenase (EC 1.1.1.-, 1.1.1.1), encoded by g.25151.CDS.769 or (g.25151.CDS.1168 or g.25151.CDS.670).
- betaine aldehyde + H2O + NAD+ => glycine betaine + 2 H+ + NADH in the cytosol. betaine-aldehyde dehydrogenase (EC 1.2.1.8), encoded by g.25151.CDS.221.
- betaine aldehyde + H2O + NADP+ => glycine betaine + 2 H+ + NADPH in the cytosol. betaine-aldehyde dehydrogenase (EC 1.2.1.8), encoded by g.25151.CDS.221.
- L-homoserine + NAD+ <=> L-Aspartate 4-semialdehyde + H+ + NADH in the cytosol. homoserine dehydrogenase (NADH) (EC 1.1.1.3), encoded by 1176165.3.1442.peg.
- L-homoserine + NADP+ <=> L-Aspartate 4-semialdehyde + H+ + NADPH in the cytosol. homoserine dehydrogenase (NADPH) (EC 1.1.1.3), encoded by 1176165.3.1442.peg.
- ATP + L-homoserine => ADP + H+ + O-phosphonato-L-homoserine(2-) in the cytosol. homoserine kinase (EC 2.7.1.39), encoded by 1176165.3.1440_6.peg.
- H2O + O-phosphonato-L-homoserine(2-) => phosphate + L-threonine in the cytosol. Threonine Synthase (EC 4.2.3.1), encoded by 1176165.3.1441.peg.
- L-threonine <=> Acetaldehyde + Glycine in the cytosol. Threonine Aldolase (EC 4.1.2.5), encoded by 1176165.3.148.peg.
- Glycine + H+ + Lipoylprotein => S-Aminomethyldihydrolipoylprotein + CO2 in the cytosol. glycine-cleavage complex (EC 1.4.4.2), encoded by g.25151.CDS.267.
- S-Aminomethyldihydrolipoylprotein + 5,6,7,8-Tetrahydrofolate => Dihydrolipolprotein + 5,10-Methylenetetrahydrofolate + Ammonium in the cytosol. glycine cleavage complex (EC 2.1.2.10), encoded by (g.25151.CDS.371 and (g.25151.CDS.458 or g.25151.CDS.1898)) or g.25151.CDS.1915.
- Dihydrolipolprotein + NAD+ => H+ + Lipoylprotein + NADH in the cytosol. glycine-cleavage complex (EC 1.8.1.4), encoded by g.25151.CDS.1663 or ((g.25151.CDS.1898 or g.25151.CDS.458) and g.25151.CDS.267) or ((g.25151.CDS.1898 or g.25151.CDS.458) and unknown genes.
- L-serine + 5,6,7,8-Tetrahydrofolate <=> Glycine + H2O + 5,10-Methylenetetrahydrofolate in the cytosol. Glycine Hydroxymethyltransferase, Reversible (EC 2.1.2.1), encoded by 1176165.3.667.peg.
- L-threonine => 2-Oxobutanoate + Ammonium in the cytosol. L-Threonine Deaminase (EC 4.3.1.19), encoded by 1176165.3.391_1.peg.
- 3-Phospho-D-glycerate + NAD+ <=> 3-phosphonatooxypyruvate(3-) + H+ + NADH in the cytosol. 3-Phospho-D-glycerateNAD+ 2-oxidoreductase (EC 1.1.1.95), encoded by 1176165.3.745.peg or 1176165.3.769.peg.
- 3-phosphonatooxypyruvate(3-) + L-glutamate => 2-Oxoglutarate + O-Phospho-L-serine in the cytosol. Phosphoserine Transaminase (EC 2.6.1.52), encoded by 1176165.3.1729_2.peg.
- H2O + O-Phospho-L-serine => phosphate + L-serine in the cytosol. Phosphoserine Phosphatase (L-Serine) (EC 3.1.3.3), encoded by 1176165.3.1042_4.peg.
- H2O + O2 + Sarcosine => formaldehyde + Glycine + Hydrogen peroxide in the cytosol. sarcosine oxidase (EC 1.5.3.1), encoded by (g.25151.CDS.373 or g.25151.CDS.1892) and g.25151.CDS.1197.

Genes: 1176165.3.453_2.peg, 1176165.3.452.peg, g.25151.CDS.221, g.25151.CDS.769, g.25151.CDS.1168, g.25151.CDS.670, g.25151.CDS.267, g.25151.CDS.371, g.25151.CDS.458, g.25151.CDS.1898, g.25151.CDS.1915, g.25151.CDS.1663, 1176165.3.667.peg, 1176165.3.1442.peg, 1176165.3.1440_6.peg, 1176165.3.745.peg, 1176165.3.769.peg, 1176165.3.1729_2.peg, 1176165.3.1042_4.peg, g.25151.CDS.373, g.25151.CDS.1892, g.25151.CDS.1197, 1176165.3.148.peg, 1176165.3.391_1.peg, 1176165.3.1441.peg

Subsystem: Glycine, serine, alanine, and threonine metabolism